EMBL GEMs Neptuniibacter marinus ATR 1 1: Phosphate and sulfur
Organism: Neptuniibacter marinus ATR 1 1
3 reactions and 1 gene.
The model file names no subsystems; reactions are grouped by the subsystem or pathway that their identifiers have in BiGG, VMH, KEGG or MetaCyc, so a group may be only a fragment of its pathway.

- O2 + Flavin mononucleotide reduced + Hexanesulfonate → FMN + H+ + H2O + Sulfite + Hexanal in the cytosol. FMN dependent monooxygenase  hexanesulfonate, no gene assigned.
- 4 H+ + 3 NADPH + Sulfite → 3 H2O + Hydrogen sulfide + 3 NADP+ in the cytosol. Sulfite reductase  NADPH2 (EC 1.8.1.2), encoded by WP_067865151.1.
- O2 + Taurine + Flavin mononucleotide reduced → FMN + H+ + H2O + Sulfite + Aminoacetaldehyde in the cytosol. FMN dependent monooxygenase  taurine, no gene assigned.